Acarbose and validamycin biosynthesis - Salmonella sp. SSDFZ69
KEGG pathway salz00525
Organism: Salmonella sp. SSDFZ69 (Prokaryotes > Bacteria > Enterobacteria > Salmonella)
The steps and any description are KEGG's general ones. This genome's genes are matched to them by orthology.
Class: Metabolism > Biosynthesis of other secondary metabolites

Reactions
  D-Glucose 1-phosphate => dTDP-glucose. dTTP + D-Glucose 1-phosphate <=> Diphosphate + dTDP-glucose (R02328, EC 2.7.7.24). Catalysed by glucose-1-phosphate thymidylyltransferase: rfbA (EOS98_08500).
  dTDP-glucose => dTDP-4-oxo-6-deoxy-D-glucose. dTDP-glucose <=> dTDP-4-oxo-6-deoxy-D-glucose + H2O (R06513, EC 4.2.1.46). Catalysed by dTDP-glucose 4,6-dehydratase: EOS98_22725, rfbB (EOS98_08490).
